# Viral life cycle - HIV-1 - Colletes gigas
KEGG pathway cgig03250
Organism: Colletes gigas (Eukaryotes > Animals > Insects > Hymenoptera)
Projected from a reference pathway through KEGG orthologs, so not all of it need apply to this organism.
Class: Genetic Information Processing > Information processing in viruses

[Interactions and regulation (reference wiring, genes placed by orthology)]
  Hrs binds TSG101.
  Tnpo-SR binds Cpsf6.
  Cpsf6 binds Tnpo-SR.
  Ran binds emb.
  Cdk9 phosphorylates Nelf-A/NELF-B/TH1 and spt4/Spt5.

[Genes]
  122396695: furin-like protease 1, isoforms 1/1-X/2 [K01349; EC 3.4.21.75]
  Cdk9 (122399980): cyclin-dependent kinase 9 [K02211; EC 2.7.11.22, 2.7.11.23]
  122397893: CREB-binding protein isoform X1 [K04498; EC 2.3.1.48]
  KAT2A (122395727): histone acetyltransferase KAT2A isoform X1 [K06062; EC 2.3.1.48]
  Ran (122397292): GTP-binding nuclear protein Ran [K07936]
  122396322: peptidyl-prolyl cis-trans isomerase NIMA-interacting 1-like [K09578; EC 5.2.1.8]
  Snr1 (122401404): SWI/SNF-related matrix-associated actin-dependent regulator of chromatin subfamily B member 1 [K11648]
  122401822: E3 SUMO-protein ligase RanBP2 isoform X1 [K12172; EC 2.3.2.-]
  Hrs (122396418): hepatocyte growth factor-regulated tyrosine kinase substrate [K12182]
  TSG101 (122395001): tumor susceptibility gene 101 protein [K12183]
  shrb (122403700): charged multivesicular body protein 4c [K12194]
  Vps20 (122401378): charged multivesicular body protein 6 [K12195]
  Vps4 (122395444): vacuolar protein-sorting-associated protein 4 [K12196]
  ALiX (122401042): programmed cell death 6-interacting protein [K12200]
  emb (122399772): exportin-1 [K14290]
  122401926: nuclear pore complex protein Nup153 [K14296]
  Cpsf6 (122402738): cleavage and polyadenylation specificity factor subunit 6/7 [K14398]
  spt4 (122398499): transcription elongation factor SPT4 [K15171]
  Spt5 (122396054): transcription elongation factor SPT5 [K15172]
  Nelf-A (122394813): negative elongation factor A [K15179]
  NELF-B (122394957): negative elongation factor B [K15180]
  TH1 (122400942): negative elongation factor C/D [K15181]
  Su(Tpl) (122401506): RNA polymerase II elongation factor ELL [K15183]
  ear (122404606): YEATS domain-containing protein 1/3 [K15187]
  122405427: cyclin T [K15188]
  Tnpo-SR (122395112): transportin-3 [K15436]
  BicD (122396772): protein bicaudal D [K18739]
  Jasper (122399822): PC4 and SFRS1-interacting protein [K25057]
